Selenocysteinyl-tRNA(Sec) biosynthesis in Plasmodium knowlesi strain H

Class: Aminoacyl-tRNA biosynthesis. Proteins placed by automatic annotation (unreviewed entries).

Sub-pathway: selenocysteinyl-tRNA(Sec) from L-seryl-tRNA(Sec) (archaeal/eukaryal route)
Step 2 of 2: O-phospho-L-seryl-tRNA(Sec):L-selenocysteinyl-tRNA synthase (EC 2.9.1.2). Genes: PKNH_1304800 (A0A384L2R0)
  O-phospho-L-seryl-tRNA(Sec) + selenophosphate + H2O = L-selenocysteinyl-tRNA(Sec) + 2 phosphate [RHEA:25041]
